Arginine biosynthesis in Methylovirgula ligni BW863

Genome GCF_004135935.1 (Alphaproteobacteria); 10 of 12 orthologous groups present.

- ArgJ, Glutamate N-acetyltransferase (ornithine transacetylase) (COG1364; EC 2.3.1.1;EC 2.3.1.35): CWB41_RS03770 (WP_115837220.1, 415 aa)
  L-glutamate + acetyl-CoA = N-acetyl-L-glutamate + CoA + H(+); N(2)-acetyl-L-ornithine + L-glutamate = N-acetyl-L-glutamate + L-ornithine
- ArgB, N-acetylglutamate kinase (COG0548; EC 2.7.2.8): CWB41_RS02270 (WP_115836323.1, 298 aa)
  N-acetyl-L-glutamate + ATP = N-acetyl-L-glutamyl 5-phosphate + ADP
- ArgC, N-acetyl-gamma-glutamylphosphate reductase (COG0002; EC 1.2.1.38): CWB41_RS12645 (WP_115837569.1, 306 aa)
  N-acetyl-L-glutamate 5-semialdehyde + phosphate + NADP(+) = N-acetyl-L-glutamyl 5-phosphate + NADPH + H(+)
- ArgD, Acetylornithine aminotransferase (COG4992; EC 2.6.1.11;EC 2.6.1.17): CWB41_RS06445 (WP_115835050.1, 400 aa)
  N(2)-acetyl-L-ornithine + 2-oxoglutarate = N-acetyl-L-glutamate 5-semialdehyde + L-glutamate; N-succinyl-(2S,6S)-2,6-diaminopimelate + 2-oxoglutarate = (S)-2-succinylamino-6-oxoheptanedioate + L-glutamate
- ArgE, Acetylornithine deacetylase (COG0624; EC 3.5.1.16): CWB41_RS02295 (WP_115835605.1, 390 aa), CWB41_RS02950 (WP_115837424.1, 376 aa), CWB41_RS14785 (WP_115836215.1, 461 aa)
  N(2)-acetyl-L-ornithine + H2O = L-ornithine + acetate
- CarA, Carbamoylphosphate synthase small subunit (COG0505; EC 6.3.5.5): CWB41_RS02810 (WP_115837382.1, 406 aa)
  hydrogencarbonate + L-glutamine + 2 ATP + H2O = carbamoyl phosphate + L-glutamate + 2 ADP + phosphate + 2 H(+)
- CarB, Carbamoylphosphate synthase large subunit (COG0458; EC 6.3.5.5): CWB41_RS05775 (WP_115835163.1, 1111 aa)
  hydrogencarbonate + L-glutamine + 2 ATP + H2O = carbamoyl phosphate + L-glutamate + 2 ADP + phosphate + 2 H(+)
- ArgF, Ornithine carbamoyltransferase (COG0078; EC 2.1.3.3): CWB41_RS06450 (WP_115835482.1, 318 aa)
  carbamoyl phosphate + L-ornithine = L-citrulline + phosphate + H(+)
- ArgG, Argininosuccinate synthase (COG0137; EC 6.3.4.5): CWB41_RS03305 (WP_115837298.1, 412 aa)
  L-citrulline + L-aspartate + ATP = 2-(N(omega)-L-arginino)succinate + AMP + diphosphate + H(+)
- ArgH, Argininosuccinate lyase (COG0165; EC 4.3.2.1): CWB41_RS06375 (WP_115835062.1, 463 aa)
  2-(N(omega)-L-arginino)succinate = fumarate + L-arginine
Not found in this genome: ArgA (COG1246), ArgD (COG0160)
